Nicotinate and nicotinamide metabolism - Candidatus Annandia pinicola
KEGG pathway apin00760
Organism: Candidatus Annandia pinicola (Prokaryotes > Bacteria > Enterobacteria > Annandia)
Derived from the reference map by orthology, which does not show that the pathway is active here.
Only part of this genome's gene assignments is listed here.
Class: Metabolism > Metabolism of cofactors and vitamins

[Reactions]
- NAD+ => NADP+. ATP + NAD+ <=> ADP + NADP+ (R00104, EC 2.7.1.23). Catalysed by NAD+ kinase: nadK (GFK87_00085).
